EIF4B: predicted functional interactions
Reactome functional interaction network. Organism: Homo sapiens.

- EIF4B has a predicted functional interaction (classifier score) with DDX1 (0.88), DDX3X (0.89), EEF2 (0.93), EIF4G2 (0.89), LARP1 (0.89), RPL10A (0.92), RPL14 (0.90), RPL22 (0.90), RPL23A (0.91), RPL24 (0.90), RPL31 (0.91), RPL5 (0.94), RPL7A (0.88), RPL9 (0.93).